Organism: Tritonibacter mobilis F1926, genome GCF_000376545.2 (Alphaproteobacteria); 6 of 10 orthologous groups of one pathway present.

- AcoB, Pyruvate/2-oxoglutarate/acetoin dehydrogenase complex, dehydrogenase (E1) component, beta subunit (COG0022; EC 1.2.4.1): K529_RS08000 (WP_046002135.1, 459 aa), K529_RS13620 (WP_005626714.1, 337 aa), K529_RS21800 (WP_005666417.1, 329 aa), K529_RS22100 (WP_046002239.1, 331 aa)
  N(6)-[(R)-lipoyl]-L-lysyl-[protein] + pyruvate + H(+) = N(6)-[(R)-S(8)-acetyldihydrolipoyl]-L-lysyl-[protein] + CO2
- AceF, Pyruvate/2-oxoglutarate dehydrogenase complex, dihydrolipoamide acyltransferase (E2) component (COG0508; EC 2.3.1.12): K529_RS08005 (WP_046002134.1, 441 aa), K529_RS13615 (WP_005626711.1, 422 aa), K529_RS20705 (WP_046002597.1, 501 aa), K529_RS21795 (WP_046002211.1, 515 aa), K529_RS22085 (WP_052699525.1, 291 aa), K529_RS22095 (WP_052699524.1, 329 aa)
  N(6)-[(R)-dihydrolipoyl]-L-lysyl-[protein] + acetyl-CoA = N(6)-[(R)-S(8)-acetyldihydrolipoyl]-L-lysyl-[protein] + CoA
- PorG, Pyruvate:ferredoxin oxidoreductase or related 2-oxoacid:ferredoxin oxidoreductase, gamma subunit (COG1014; EC 1.2.7.1): K529_RS07780 (WP_005612066.1, 1139 aa), K529_RS17035 (WP_046002714.1, 1139 aa), K529_RS21630 (WP_046002221.1, 508 aa)
  2 oxidized [2Fe-2S]-[ferredoxin] + pyruvate + CoA = 2 reduced [2Fe-2S]-[ferredoxin] + acetyl-CoA + CO2 + H(+)
- AcoA, TPP-dependent pyruvate or acetoin dehydrogenase subunit alpha (COG1071; EC 1.2.4.1): K529_RS07995 (WP_005654260.1, 337 aa), K529_RS13625 (WP_005626717.1, 413 aa), K529_RS21805 (WP_046002210.1, 351 aa), K529_RS22105 (WP_046002238.1, 333 aa)
  N(6)-[(R)-lipoyl]-L-lysyl-[protein] + pyruvate + H(+) = N(6)-[(R)-S(8)-acetyldihydrolipoyl]-L-lysyl-[protein] + CO2
- PorD, Pyruvate:ferredoxin oxidoreductase or related 2-oxoacid:ferredoxin oxidoreductase, delta subunit (COG1144; EC 1.2.7.1): K529_RS01750 (WP_046002512.1, 652 aa), K529_RS06120 (WP_005622592.1, 192 aa)
  2 oxidized [2Fe-2S]-[ferredoxin] + pyruvate + CoA = 2 reduced [2Fe-2S]-[ferredoxin] + acetyl-CoA + CO2 + H(+)
- AceE, Pyruvate dehydrogenase complex, dehydrogenase (E1) component (COG2609; EC 1.2.4.1): K529_RS13400 (WP_046002059.1, 794 aa), K529_RS16540 (WP_005610957.1, 797 aa)
  N(6)-[(R)-lipoyl]-L-lysyl-[protein] + pyruvate + H(+) = N(6)-[(R)-S(8)-acetyldihydrolipoyl]-L-lysyl-[protein] + CO2
Not found in this genome: PorA (COG0674), PorB (COG1013), PflD (COG1882), PDC1 (COG3961)

Pathway or system: Pyruvate oxidation.
